Organism: Buttiauxella 3AFRM03, genome GCF_003675305.1 (Gammaproteobacteria); 7 of 12 orthologous groups of one pathway present.

- ribA, GTP cyclohydrolase II (COG0807; EC 3.5.4.25): D8682_RS03715 (WP_064546364.1, 197 aa)
- RibD1, Diaminohydroxyphosphoribosylaminopyrimidine deaminase (COG0117; EC 3.5.4.26): D8682_RS10465 (WP_121815680.1, 372 aa)
- RibD2, 5-amino-6-(5-phosphoribosylamino)uracil reductase (COG1985; EC 1.1.1.193): D8682_RS10465 (WP_121815680.1, 372 aa)
- RibB, 3,4-dihydroxy-2-butanone 4-phosphate synthase (COG0108; EC 4.1.99.12): D8682_RS12040 (WP_121814337.1, 217 aa)
- RibE, 6,7-dimethyl-8-ribityllumazine synthase (COG0054; EC 2.5.1.78): D8682_RS10460 (WP_121814226.1, 156 aa)
- RibC, Riboflavin synthase (COG0307; EC 2.5.1.9): D8682_RS04120 (WP_064546223.1, 213 aa)
- RibF1, FAD synthase (COG0196; EC 2.7.7.2): D8682_RS18965 (WP_064543406.1, 310 aa)
Not found in this genome: gch3 (COG2429), ArfB (COG1402), RibCA (COG1731), RifK (COG1339), RibL (COG0615)

Pathway or system: Riboflavin/FAD biosynthesis.
